Organism: Glycine max
Source: MapMan bin assignment (MapMan store resource 533)

Genes assigned to this bin (4):
- LOC100775509 (THO complex subunit 5A)
- LOC100781588 (THO complex subunit 5B)
- LOC100813001 (THO complex subunit 5B)
- LOC100816115 (THO complex subunit 5A)

MapMan bin: RNA processing > RNA export > TREX/THO ribonucleoparticle (RNP) trafficking complex > THO subcomplex > component THOC5
Identifier: 16.3.2.1.4
Parent bin: RNA processing > RNA export > TREX/THO ribonucleoparticle (RNP) trafficking complex > THO subcomplex
